Organism: Tricholaema leucomelas. Proteins placed by automatic annotation (unreviewed entries).

Other members. Genes: Gk_1 (TRILEU_R01158, A0A852IMM6), Gk_0 (TRILEU_R13087, A0A852ISR4)

Pathway: glycerol degradation via glycerol kinase pathway (polyol metabolism) in Tricholaema leucomelas.
